# ECM-receptor interaction - Poecilia latipinna (sailfin molly)
KEGG pathway plai04512
Organism: Poecilia latipinna (sailfin molly) (Eukaryotes > Animals > Fishes > other Teleostei)
Genes are placed on KEGG's reference pathway by orthology. The organism may not use every step.
Class: Environmental Information Processing > Signaling molecules and interaction

Interactions and regulation (reference wiring, genes placed by orthology):
* col4a5 group (col4a5, col4a2, col4a6, col4a1, col4a3, col6a3, col6a4a, col6a1, col6a2, 106941728 [COL1A], 106935717 [COL4A], 106935718 [COL4A], 106936656 [COL4A], 106938109 [COL4A], 106948037 [COL6A]) activates the complex of itgb1 + itga1.
* lamc1 group (lamc1, lamb1b, lamb1a, lama1, lama2, lama5, lama4, lamb4, lamc2, lamc3, 106949138 [LAMA3_5]) activates the complex of itgb1 + itga1.
* col4a5 group activates the complex of itga2.2 + itgb1.
* lamc1 group activates the complex of itga2.2 + itgb1.
* fn1a activates the complex of itga8 + itgb1.
* vtnb/vtna activates the complex of itga8 + itgb1.
* tnca/106942624 [TN]/106942765 [TN] activates the complex of itga8 + itgb1.
* The complex of npnta/106958975 [NPNT] + fras1 activates the complex of itga8 + itgb1.
* vtnb/vtna activates the complex of itgav + itgb3b/106950752 [ITGB3].
* fn1a activates the complex of itgav + itgb3b/106950752 [ITGB3].
* vwf activates the complex of itgav + itgb3b/106950752 [ITGB3].
* col4a5 group activates 106936420 [CD44].
* 106936420 [CD44] is linked to Hyaluronic acid via Hyaluronic acid.
* fn1a activates 106936420 [CD44].
* lamc1 group activates 106936420 [CD44].
* col4a5 group activates 106953724 [SDC4].
* fn1a activates 106953724 [SDC4].
* chad activates the complex of itga2.2 + itgb1.
* lamc1 group activates the complex of itga3b/106951145 [ITGA3] + itgb1.
* reln activates the complex of itga3b/106951145 [ITGA3] + itgb1.
* thbs1b group (thbs1b, thbs3a, comp, thbs2a, thbs4a, 106960034 [THBS1], 106942576 [THBS2S], 106945017 [THBS2S], 106954519 [THBS2S]) activates the complex of itga3b/106951145 [ITGA3] + itgb1.
* col4a5 group activates the complex of itga3b/106951145 [ITGA3] + itgb1.
* tnca/106942624 [TN]/106942765 [TN] activates the complex of itga9 + itgb1.
* col4a5 group activates the complex of itga9 + itgb1.
* lamc1 group activates the complex of itga9 + itgb1.
* tnca/106942624 [TN]/106942765 [TN] activates the complex of itgav + itgb3b/106950752 [ITGB3].
* thbs1b group activates the complex of itgav + itgb3b/106950752 [ITGB3].
* vtnb/vtna activates the complex of itga2b + itgb3b/106950752 [ITGB3].
* fn1a activates the complex of itga2b + itgb3b/106950752 [ITGB3].
* vwf activates the complex of itga2b + itgb3b/106950752 [ITGB3].
* thbs1b group activates the complex of itga2b + itgb3b/106950752 [ITGB3].
* thbs1b group activates 106953724 [SDC4].
* tnca/106942624 [TN]/106942765 [TN] activates 106953724 [SDC4].
* lamc1 group activates sv2 group (sv2, sv2ca, sv2a, 106935356 [SV2], 106952275 [SV2], 106957997 [SV2], 106963202 [SV2]).
* fn1a activates the complex of itga3b/106951145 [ITGA3] + itgb1.
* fn1a activates the complex of itga4 + itgb1.
* col4a5 group activates the complex of itga10 + itgb1.
* col4a5 group activates the complex of itga11a/106941996 [ITGA11] + itgb1.
* fn1a activates the complex of itgav + itgb1.
* vtnb/vtna activates the complex of itgav + itgb5.
* fn1a activates the complex of itgb6 + itgav.
* thbs1b group activates cd36.
* vwf activates the complex of gp9 + gp1bb + 106959341 [GP1BA] + 106955529 [GP5].
* fn1a activates the complex of itga5/106955164 [ITGA5] + itgb1.
* lamc1 group activates the complex of itga6a/106946956 [ITGA6]/106946957 [ITGA6] + itgb1.
* vtnb/vtna activates the complex of itgav + itgb1.
* tnca/106942624 [TN]/106942765 [TN] activates the complex of itgb6 + itgav.
* col4a5 group activates the complex of itgb8 + itgav.
* fn1a activates the complex of itgb8 + itgav.
* lamc1 group activates the complex of itgb8 + itgav.
* lamc1 group activates the complex of itga7 + itgb1.
* fn1a activates itga4.
* vtnb/vtna activates the complex of itgb8 + itgav.
* lamc1 group activates the complex of itgb4 + itga6a/106946956 [ITGA6]/106946957 [ITGA6].
* hmmr is linked to Hyaluronic acid via Hyaluronic acid.

Genes:
* vwf (106956229): von Willebrand factor [K03900]
* thbs3a (106935583): thrombospondin-3a-like isoform X1 [K04659]
* comp (106939268): cartilage oligomeric matrix protein-like isoform X1 [K04659]
* 106942576: thrombospondin-4-B [K04659]
* 106945017: thrombospondin-2-like isoform X1 [K04659]
* thbs2a (106951875): thrombospondin-2 isoform X1 [K04659]
* 106954519: thrombospondin-4-B-like [K04659]
* thbs4a (106958346): thrombospondin-4-B-like isoform X1 [K04659]
* lamc1 (106961313): laminin, gamma 1 [K05635]
* lamb1b (106955924): laminin, beta 1 [K05636]
* lamb1a (106964973): laminin, beta 1 [K05636]
* lama1 (106962302): laminin, alpha 1/2 [K05637]
* lama2 (106962596): laminin, alpha 1/2 [K05637]
* fn1a (106948504): fibronectin-like [K05717]
* itgb1 (106940051): integrin beta-1 isoform X1 [K05719]
* 106941728: collagen alpha-1(I) chain-like isoform X1 [K06236]
* col4a5 (106934561): collagen alpha-5(IV) chain-like [K06237]
* col4a2 (106934720): collagen alpha-2(IV) chain [K06237]
* 106935717: collagen alpha-1(I) chain-like [K06237]
* 106935718: collagen alpha-5(IV) chain-like [K06237]
* 106936656: collagen alpha-4(IV) chain-like [K06237]
* 106938109: collagen alpha-5(IV) chain-like isoform X1 [K06237]
* col4a6 (106938449): collagen alpha-6(IV) chain isoform X1 [K06237]
* col4a1 (106955664): collagen alpha-1(IV) chain [K06237]
* col4a3 (106958822): collagen alpha-1(I) chain-like [K06237]
* col6a3 (106938511): collagen alpha-3(VI) chain isoform X1 [K06238]
* 106948037: collagen alpha-2(VI) chain-like isoform X1 [K06238]
* col6a4a (106962350): collagen alpha-6(VI) chain-like [K06238]
* col6a1 (106964913): collagen alpha-1(VI) chain [K06238]
* col6a2 (106964915): collagen alpha-2(VI) chain isoform X1 [K06238]
* lama5 (106935858): laminin, alpha 3/5 [K06240]
* 106949138: laminin, alpha 3/5 [K06240]
* lama4 (106958586): laminin, alpha 4 [K06241]
* lamb4 (106964974): laminin, beta 4 [K06245]
* lamc2 (106941740): laminin, gamma 2 [K06246]
* lamc3 (106951719): laminin, gamma 3 [K06247]
* chad (106960915): chondroadherin [K06248]
* reln (106962226): reelin [K06249; EC 3.4.21.-]
* vtnb (106935131): vitronectin-like [K06251]
* vtna (106948062): vitronectin isoform X1 [K06251]
* 106942624: tenascin-like [K06252]
* 106942765: tenascin-like [K06252]
* tnca (106947211): tenascin-like isoform X1 [K06252]
* hspg2 (106950833): basement membrane-specific heparan sulfate proteoglycan core protein isoform X1 [K06255]
* 106936420: lymphatic vessel endothelial hyaluronic acid receptor 1-like [K06256]
* 106935356: synaptic vesicle glycoprotein 2B-like [K06258]
* sv2 (106951220): synaptic vesicle glycoprotein 2B-like [K06258]
* 106952275: synaptic vesicle glycoprotein 2C-like [K06258]
* sv2ca (106953422): synaptic vesicle glycoprotein 2C-like [K06258]
* sv2a (106954406): synaptic vesicle glycoprotein 2A-like [K06258]
* 106957997: synaptic vesicle glycoprotein 2B-like [K06258]
* 106963202: synaptic vesicle glycoprotein 2A-like [K06258]
* cd36 (106955154): platelet glycoprotein 4 [K06259]
* 106955529: uncharacterized protein LOC106955529 [K06260]
* 106959341: platelet glycoprotein Ib alpha chain [K06261]
* gp1bb (106956798): platelet glycoprotein Ib beta chain [K06262]
* gp9 (106948090): platelet glycoprotein IX [K06263]
* hmmr (106941836): hyaluronan-mediated motility receptor [K06267]
* itga2b (106951149): integrin alpha-8-like [K06476]
* itga1 (106954518): integrin alpha-1 [K06480]
* itga2.2 (106962844): integrin alpha-2 [K06481]
* 106951145: integrin alpha-3-like isoform X1 [K06482]
* itga3b (106958683): integrin alpha-3-like isoform X1 [K06482]
* itga4 (106964234): integrin alpha-4 isoform X1 [K06483]
* itga5 (106955062): integrin alpha-5-like [K06484]
* 106955164: integrin alpha-5-like [K06484]
* 106946956: integrin alpha-6-like isoform X1 [K06485]
* 106946957: integrin alpha-6-like [K06485]
* itga6a (106963645): integrin alpha-6-like isoform X1 [K06485]
* itgav (106959330): integrin alpha-V [K06487]
* itgb3b (106948316): integrin beta-3 [K06493]
* 106950752: integrin beta-3-like [K06493]
* itgb4 (106952098): integrin beta-4 isoform X1 [K06525]
* itga7 (106947069): integrin alpha-7-like isoform X1 [K06583]
* itga8 (106939871): integrin alpha-8 [K06584]
* itga9 (106953663): integrin alpha-9 [K06585]
* itga10 (106964220): integrin alpha-10 [K06586]
* 106941996: integrin alpha-11-like [K06587]
* itga11a (106952186): integrin alpha-11 isoform X1 [K06587]
* itgb5 (106947583): integrin beta-5 [K06588]
* itgb6 (106952827): integrin beta-6 [K06589]
* itgb8 (106936840): integrin beta-8 [K06591]
* 106958975: nephronectin [K06824]
* npnta (106961769): nephronectin [K06824]
* 106953724: syndecan-3-like isoform X1 [K16338]
* 106960034: thrombospondin 1 [K16857]
* thbs1b (106960788): thrombospondin-1 [K16857]
* fras1 (106946758): extracelluar matrix protein FRAS1 [K23379]
